glyoxylate cycle in Pylaiella littoralis
Subsystem of 16bestgem Pylaiella littoralis, a genome-scale metabolic model of Pylaiella littoralis. It holds 4 reactions and 11 genes.

- D-threo-isocitrate ⇌ glyoxylate + succinate in the cytosol. ICL, encoded by (P_littoralis_Contig154_2_1) or (P_littoralis_Contig438_19_6) or (P_littoralis_Contig142_126_1).
- acetyl-CoA + H2O + glyoxylate → H+ + (S)-malate + coenzyme A in the cytosol. L-Malate glyoxylate-lyase (CoA-acetylating), encoded by P_littoralis_Contig142_126_1.
- (S)-malate + NAD+ ⇌ oxaloacetate + NADH + H+ in the cytosol. (S)-malate:NAD+ oxidoreductase, encoded by (P_littoralis_Contig23_117_3) or (P_littoralis_Contig548_13_1) or (P_littoralis_Contig36_151_1) or (P_littoralis_Contig65_30_2) or (P_littoralis_Contig543_39_1) or (P_littoralis_Contig36_151_1 and P_littoralis_Contig543_39_1) or (P_littoralis_Contig462_43_5).
- acetyl-CoA + H2O + oxaloacetate → citrate + coenzyme A + H+ in the cytosol. Citrate oxaloacetate-lyase ((pro-3S)-CH2COO- -> acetyl-CoA), encoded by (P_littoralis_Contig301_28_1) or (P_littoralis_Contig67_42_1).

Genes: P_littoralis_Contig301_28_1, P_littoralis_Contig67_42_1, P_littoralis_Contig154_2_1, P_littoralis_Contig438_19_6, P_littoralis_Contig142_126_1, P_littoralis_Contig23_117_3, P_littoralis_Contig548_13_1, P_littoralis_Contig36_151_1, P_littoralis_Contig65_30_2, P_littoralis_Contig543_39_1, P_littoralis_Contig462_43_5